Fatty acid beta-oxidation in Oceanobacillus arenosus

Class: Lipid metabolism. Proteins placed by automatic annotation (unreviewed entries).

Member: 3-hydroxyacyl-CoA dehydrogenase (EC 1.1.1.35). Genes: CWR48_10140 (A0A3D8PRB3)
  a (3S)-3-hydroxyacyl-CoA + NAD(+) = a 3-oxoacyl-CoA + NADH + H(+) [RHEA:22432]
